XMP biosynthesis via de novo pathway in Daedalea quercina L-15889

Class: Purine metabolism. Proteins placed by automatic annotation (unreviewed entries).

Sub-pathway: XMP from IMP
Step 1 of 1: IMP dehydrogenase (EC 1.1.1.205). Genes: DAEQUDRAFT_733438 (A0A165KZJ7)
  IMP + NAD(+) + H2O = XMP + NADH + H(+) [RHEA:11708]
